One subsystem of EMBL GEMs Flavobacterium terrae DSM 18829, a genome-scale metabolic model of Flavobacterium terrae DSM 18829: 14 reactions and 12 genes.
The model file names no subsystems; reactions are grouped by the subsystem or pathway that their identifiers have in BiGG, VMH, KEGG or MetaCyc, so a group may be only a fragment of its pathway.

1. Phosphoribosylpyrophosphate synthetase, EC 2.7.6.1
   ATP + Alpha-D-Ribose 5-phosphate <-> AMP + H+ + 5-Phospho-alpha-D-ribose 1-diphosphate  (cytosol)
   Genes: WP_073307700.1

2. ATP phosphoribosyltransferase, EC 2.4.2.17
   ATP + 5-Phospho-alpha-D-ribose 1-diphosphate -> Diphosphate + 1-(5-Phosphoribosyl)-ATP  (cytosol)
   Genes: WP_073310649.1

3. Phosphoribosyl-ATP pyrophosphatase, EC 3.6.1.31
   H2O + 1-(5-Phosphoribosyl)-ATP -> H+ + Diphosphate + 1-(5-Phosphoribosyl)-AMP  (cytosol)
   Genes: WP_073310636.1 or WP_073310648.1

4. Phosphoribosyl-AMP cyclohydrolase, EC 3.5.4.19
   H2O + 1-(5-Phosphoribosyl)-AMP -> 1-(5-Phosphoribosyl)-5-[(5-phosphoribosylamino)methylideneamino]imidazole-4-carboxamide  (cytosol)
   Genes: WP_073310636.1 or WP_073310648.1

5. 1-(5-phosphoribosyl)-5-[(5-phosphoribosylamino)methylideneamino)imidazole-4-carboxamide isomerase, EC 5.3.1.16
   1-(5-Phosphoribosyl)-5-[(5-phosphoribosylamino)methylideneamino]imidazole-4-carboxamide <-> 5-[(5-phospho-1-deoxyribulos-1-ylamino)methylideneamino]-1-(5-phosphoribosyl)imidazole-4-carboxamide  (cytosol)
   Genes: WP_073310640.1

6. Imidazole-glycerol-3-phosphate synthase, EC 4.1.3.-
   L-Glutamine + 5-[(5-phospho-1-deoxyribulos-1-ylamino)methylideneamino]-1-(5-phosphoribosyl)imidazole-4-carboxamide -> 5-Amino-1-(5-Phospho-D-ribosyl)imidazole-4-carboxamide + D-erythro-1-(Imidazol-4-yl)glycerol 3-phosphate + L-Glutamate + H+  (cytosol)
   Genes: WP_073310638.1

7. Imidazoleglycerol-phosphate dehydratase, EC 4.2.1.19
   D-erythro-1-(Imidazol-4-yl)glycerol 3-phosphate -> H2O + 3-(Imidazol-4-yl)-2-oxopropyl phosphate  (cytosol)
   Genes: WP_073310644.1

8. Histidinol-phosphate transaminase, EC 2.6.1.9
   L-Glutamate + 3-(Imidazol-4-yl)-2-oxopropyl phosphate -> 2-Oxoglutarate + L-Histidinol phosphate  (cytosol)
   Genes: WP_073310646.1

9. Histidinol-phosphatase, EC 3.1.3.15
   H2O + L-Histidinol phosphate -> L-Histidinol + Phosphate  (cytosol)
   Genes: WP_073310644.1

10. Histidinol dehydrogenase, EC 1.1.1.23
   H2O + L-Histidinol + 2 NAD+ -> 3 H+ + L-Histidine + 2 NADH  (cytosol)
   Genes: WP_073310648.1

11. Histidase r, EC 4.3.1.3
   L-Histidine -> Ammonium + Urocanate  (cytosol)
   Genes: WP_073310745.1

12. Urocanase, EC 4.2.1.49
   H2O + Urocanate -> 4-Imidazolone-5-propanoate  (cytosol)
   Genes: WP_073310007.1

13. Imidazolonepropionase, EC 3.5.2.7
   H2O + 4-Imidazolone-5-propanoate -> H+ + N-Formimidoyl-L-glutamate  (cytosol)
   Genes: WP_073310788.1

14. Formimidoylglutamase, EC 3.5.3.8
   H+ + H2O + N-Formimidoyl-L-glutamate -> L-Glutamate + Formamide  (cytosol)
   Genes: WP_073312174.1

Subsystem: Histidine metabolism